One subsystem of EMBL GEMs Parvularcula oceani JLT2013, a genome-scale metabolic model of Parvularcula oceani JLT2013: 23 reactions and 17 genes.
The model file names no subsystems; reactions are grouped by the subsystem or pathway that their identifiers have in BiGG, VMH, KEGG or MetaCyc, so a group may be only a fragment of its pathway.

1. Murein D,D-endopeptidase (murein4px4px4p) (periplasm)
   H2O + Three disacharide linked murein units (tetrapeptide crosslinked tetrapeptide (A2pm->D-ala) & tetrapeptide corsslinked tetrapeptide (A2pm->D-ala)) (middle of chain) => Three disacharide linked murein units (tetrapeptide crosslinked tetrapeptide (A2pm->D-ala), one uncrosslinked tetrapaptide) (middle of chain)  (periplasm)

2. Murein lytic transglycosylase (murein4px4p4p) (periplasm)
   Three disacharide linked murein units (tetrapeptide crosslinked tetrapeptide (A2pm->D-ala), one uncrosslinked tetrapaptide) (middle of chain) => N-Acetyl-D-glucosamine(anhydrous)N-Acetylmuramyl-tetrapeptide + Two disacharide linked murein units, tetrapeptide corsslinked tetrapeptide (A2pm->D-ala) (middle of chain)  (periplasm)
   Genes: WP_031549194.1 or WP_031554988.1 or WP_036766508.1 or WP_051881427.1

3. N-Acetyl-D-glucosamine(anhydrous)N-Acetylmuramyl-tetrapeptide amidase (periplasm)
   N-Acetyl-D-glucosamine(anhydrous)N-Acetylmuramyl-tetrapeptide + H2O => L-alanine-D-glutamate-meso-2,6-diaminoheptanedioate-D-alanine + N-Acetyl-D-glucosamine(anhydrous)N-Acetylmuramic acid  (periplasm)
   Genes: WP_051881523.1

4. GlcNAc-anhMurNAc transport in via proton symport (periplasm)
   N-Acetyl-D-glucosamine(anhydrous)N-Acetylmuramic acid [periplasm] + H+ [periplasm] => N-Acetyl-D-glucosamine(anhydrous)N-Acetylmuramic acid [cytosol] + H+ [cytosol]
   Genes: WP_036766629.1

5. N-Acetyl-D-glucosamine(anhydrous)N-Acetylmuramyl beta -1,4-N-acetylglucosaminidase
   N-Acetyl-D-glucosamine(anhydrous)N-Acetylmuramic acid + H2O => N-Acetyl-D-glucosamine + 1,6-anhydrous-N-Acetylmuramate  (cytosol)
   Genes: WP_031548766.1 or WP_031552957.1

6. N-acetylglucosamine kinase, EC 2.7.1.59
   N-Acetyl-D-glucosamine + ATP => N-Acetyl-D-glucosamine 6-phosphate + ADP + H+  (cytosol)

7. 1,6-anhydrous-N-Acetylmuramate kinase
   1,6-anhydrous-N-Acetylmuramate + ATP + H2O => N-acetylmuramate 6-phosphate + ADP + H+  (cytosol)
   Genes: WP_031552164.1

8. GlcNAc-anhMurNAc tetrapeptide transport in via proton symport (periplasm)
   N-Acetyl-D-glucosamine(anhydrous)N-Acetylmuramyl-tetrapeptide [periplasm] + H+ [periplasm] => N-Acetyl-D-glucosamine(anhydrous)N-Acetylmuramyl-tetrapeptide [cytosol] + H+ [cytosol]
   Genes: WP_036766629.1

9. N-Acetyl-D-glucosamine(anhydrous)N-Acetylmuramyl-tetrapeptide amidase
   N-Acetyl-D-glucosamine(anhydrous)N-Acetylmuramyl-tetrapeptide + H2O => L-alanine-D-glutamate-meso-2,6-diaminoheptanedioate-D-alanine + N-Acetyl-D-glucosamine(anhydrous)N-Acetylmuramic acid  (cytosol)
   Genes: WP_036766262.1 or WP_051881523.1

10. UDP-N-acetylmuramate:L-alanyl-gamma-D-glutamyl-meso-diaminopimelate-D-alanine ligase
   L-alanine-D-glutamate-meso-2,6-diaminoheptanedioate-D-alanine + ATP + UDP-N-acetylmuramate => ADP + H+ + Phosphate + UDP-N-acetylmuramoyl-L-alanyl-D-gamma-glutamyl-meso-2,6-diaminopimelate-D-alanine  (cytosol)
   Genes: WP_081871446.1

11. UDP-N-acetylmuramoyl-L-alanyl-D-gamma-glutamyl-meso-2,6-diaminopimelate-D-alanine L,D-carboxypeptidase
   H2O + UDP-N-acetylmuramoyl-L-alanyl-D-gamma-glutamyl-meso-2,6-diaminopimelate-D-alanine => D-Alanine + UDP-N-acetylmuramoyl-L-alanyl-D-gamma-glutamyl-meso-2,6-diaminopimelate  (cytosol)

12. N-Acetyl-D-glucosamine(anhydrous)N-Acetylmuramyl-tetrapeptide beta -1,4-N-acetylglucosaminidase
   N-Acetyl-D-glucosamine(anhydrous)N-Acetylmuramyl-tetrapeptide + H2O => N-Acetyl-D-glucosamine + 1,6-anhydrous-N-Acetylmuramyl-tetrapeptide  (cytosol)
   Genes: WP_031548766.1 or WP_031552957.1

13. Anhydrous-N-Acetylmuramyl-tetrapeptide amidase
   1,6-anhydrous-N-Acetylmuramyl-tetrapeptide + H2O => L-alanine-D-glutamate-meso-2,6-diaminoheptanedioate-D-alanine + 1,6-anhydrous-N-Acetylmuramate  (cytosol)
   Genes: WP_036766262.1 or WP_051881523.1

14. Murein D,D-endopeptidase (murein4px4p) (periplasm)
   H2O + Two disacharide linked murein units, tetrapeptide corsslinked tetrapeptide (A2pm->D-ala) (middle of chain) => Two linked disacharide tetrapeptide murein units (uncrosslinked, middle of chain)  (periplasm)

15. Murein lytic transglycosylase (murein4p4p) (periplasm)
   Two linked disacharide tetrapeptide murein units (uncrosslinked, middle of chain) => 2 N-Acetyl-D-glucosamine(anhydrous)N-Acetylmuramyl-tetrapeptide  (periplasm)
   Genes: WP_031549194.1 or WP_031554988.1 or WP_036766508.1 or WP_051881427.1

16. Murein L,D-endopeptidase (murein5px3p) (periplasm)
   H2O + Two disacharide linked murein units, pentapeptide corsslinked tripeptide (A2pm->A2pm) (middle of chain) => Two linked disacharide pentapeptide and tripeptide murein units (uncrosslinked, middle of chain)  (periplasm)
   Genes: WP_031550622.1 or WP_051881466.1 or WP_051881508.1 or WP_081871428.1 or WP_081871520.1 or WP_081871535.1

17. Murein lytic transglycosylase (murein4p3p) (periplasm)
   Two linked disacharide tetrapeptide and tripeptide murein units (uncrosslinked, middle of chain) => N-Acetyl-D-glucosamine(anhydrous)N-Acetylmuramyl-tripeptide + N-Acetyl-D-glucosamine(anhydrous)N-Acetylmuramyl-tetrapeptide  (periplasm)
   Genes: WP_031549194.1 or WP_031554988.1 or WP_036766508.1 or WP_051881427.1

18. GlcNAc-anhMurNAc tripeptide transport in via proton symport (periplasm)
   N-Acetyl-D-glucosamine(anhydrous)N-Acetylmuramyl-tripeptide [periplasm] + H+ [periplasm] => N-Acetyl-D-glucosamine(anhydrous)N-Acetylmuramyl-tripeptide [cytosol] + H+ [cytosol]
   Genes: WP_036766629.1

19. N-Acetyl-D-glucosamine(anhydrous)N-Acetylmuramyl-tripeptide amidase
   N-Acetyl-D-glucosamine(anhydrous)N-Acetylmuramyl-tripeptide + H2O => L-alanine-D-glutamate-meso-2,6-diaminoheptanedioate + N-Acetyl-D-glucosamine(anhydrous)N-Acetylmuramic acid  (cytosol)
   Genes: WP_036766262.1 or WP_051881523.1

20. UDP-N-acetylmuramate:L-alanyl-gamma-D-glutamyl-meso-diaminopimelate ligase
   L-alanine-D-glutamate-meso-2,6-diaminoheptanedioate + ATP + UDP-N-acetylmuramate => ADP + H+ + Phosphate + UDP-N-acetylmuramoyl-L-alanyl-D-gamma-glutamyl-meso-2,6-diaminopimelate  (cytosol)
   Genes: WP_081871446.1

21. N-Acetyl-D-glucosamine(anhydrous)N-Acetylmuramyl-tripeptide beta -1,4-N-acetylglucosaminidase
   N-Acetyl-D-glucosamine(anhydrous)N-Acetylmuramyl-tripeptide + H2O => N-Acetyl-D-glucosamine + 1,6-anhydrous-N-Acetylmuramyl-tripeptide  (cytosol)
   Genes: WP_031548766.1 or WP_031552957.1

22. Anhydrous-N-Acetylmuramyl-tripeptide amidase
   1,6-anhydrous-N-Acetylmuramyl-tripeptide + H2O => L-alanine-D-glutamate-meso-2,6-diaminoheptanedioate + 1,6-anhydrous-N-Acetylmuramate  (cytosol)
   Genes: WP_036766262.1 or WP_051881523.1

23. Murein lytic transglycosylase (murein3p3p) (periplasm)
   Two linked disacharide tripeptide murein units (uncrosslinked, middle of chain) => 2 N-Acetyl-D-glucosamine(anhydrous)N-Acetylmuramyl-tripeptide  (periplasm)
   Genes: WP_031549194.1 or WP_031554988.1 or WP_036766508.1 or WP_051881427.1

Subsystem: Murein Recycling